# Ribosome biogenesis in eukaryotes - Massilia forsythiae
KEGG pathway mfy03008
Organism: Massilia forsythiae (Prokaryotes > Bacteria > Betaproteobacteria > Massilia)
Derived from the reference map by orthology, which does not show that the pathway is active here.
Only part of this genome's gene assignments is listed here.
Class: Genetic Information Processing > Translation

Genes:
  orn (HH212_00525): oligoribonuclease [K13288; EC 3.1.-.-]
